Peptidoglycan recycling in Streptomyces formicae

Class: Cell wall biogenesis. Proteins placed by automatic annotation (unreviewed entries).

Member: anhydro-N-acetylmuramic acid kinase (EC 2.7.1.170). Genes: anmK (KY5_7024c, A0A291QKE1)
  1,6-anhydro-N-acetyl-beta-muramate + ATP + H2O = N-acetyl-D-muramate 6-phosphate + ADP + H(+) [RHEA:24952]
